# Alanine, aspartate and glutamate metabolism - Puntigrus tetrazona (Sumatra barb)
KEGG pathway ptet00250
Organism: Puntigrus tetrazona (Sumatra barb) (Eukaryotes > Animals > Fishes > Cypriniformes)
The steps and any description are KEGG's general ones. This genome's genes are matched to them by orthology.
Class: Metabolism > Amino acid metabolism

[GABA (gamma-Aminobutyrate) shunt (module M00027, complete in this genome)]
(1) L-Glutamate => 4-Aminobutanoate. L-Glutamate <=> 4-Aminobutanoate + CO2 (R00261, EC 4.1.1.15). Catalysed by glutamate decarboxylase: gad2 (122330074), gad1a (122332331), gad1b (122346911), gad3 (122355751).
(2) 4-Aminobutanoate <=> Succinate semialdehyde. 4-Aminobutanoate + 2-Oxoglutarate <=> Succinate semialdehyde + L-Glutamate (R01648, EC 2.6.1.19). Catalysed by 4-aminobutyrate aminotransferase / (S)-3-amino-2-methylpropionate transaminase: abat (122341697).
(3) Succinate semialdehyde => Succinate. Succinate semialdehyde + NAD+ + H2O <=> Succinate + NADH + H+ (R00713, EC 1.2.1.24). Catalysed by succinate-semialdehyde dehydrogenase: 122335404, 122359863.

[Further reactions]
- L-Glutamate <=> Ammonia + 2-Oxoglutarate. L-Glutamate + NAD+ + H2O <=> 2-Oxoglutarate + Ammonia + NADH + H+ (R00243, EC 1.4.1.3). Catalysed by glutamate dehydrogenase (NAD(P)+): glud1b (122355381), glud1a (122356135).
- L-Glutamate <=> Ammonia + 2-Oxoglutarate. L-Glutamate + NADP+ + H2O <=> 2-Oxoglutarate + Ammonia + NADPH + H+ (R00248, EC 1.4.1.3). Catalysed by glutamate dehydrogenase (NAD(P)+): glud1b, glud1a.
- L-Glutamate => L-Glutamine. ATP + L-Glutamate + Ammonia <=> ADP + Orthophosphate + L-Glutamine (R00253, EC 6.3.1.2). Catalysed by glutamine synthetase: glula (122324425), 122326669, glulb (122347213).
- L-Glutamine => Ammonia + L-Glutamate. L-Glutamine + H2O <=> L-Glutamate + Ammonia (R00256, EC 3.5.1.2, 6.3.5.5). Catalysed by glutaminase: gls2b (122327328), glsa (122327843), glsl (122331124), gls2a (122350801), 122351543, glsb (122351720); carbamoyl-phosphate synthase / aspartate carbamoyltransferase / dihydroorotase: cad (122324972).
- Ammonia => Carbamoyl phosphate. 2 ATP + Ammonia + CO2 + H2O <=> 2 ADP + Orthophosphate + Carbamoyl phosphate (R00149, EC 6.3.4.16). Catalysed by carbamoyl-phosphate synthase (ammonia): cps1 (122351718).
- L-Glutamine => Carbamoyl phosphate. 2 ATP + L-Glutamine + HCO3- + H2O <=> 2 ADP + Orthophosphate + L-Glutamate + Carbamoyl phosphate (R00575, EC 6.3.5.5). Catalysed by carbamoyl-phosphate synthase / aspartate carbamoyltransferase / dihydroorotase: cad.
- 2-Oxoglutaramate => 2-Oxoglutarate. 2-Oxoglutaramate + H2O <=> 2-Oxoglutarate + Ammonia (R00269, EC 3.5.1.3). Catalysed by omega-amidase: nit2 (122346997).
- L-Glutamine => D-Glucosamine 6-phosphate. L-Glutamine + D-Fructose 6-phosphate <=> L-Glutamate + D-Glucosamine 6-phosphate (R00768, EC 2.6.1.16). Catalysed by glutamine---fructose-6-phosphate transaminase (isomerizing): gfpt2 (122326717), gfpt1 (122351060).
- L-Glutamine => 5-Phosphoribosylamine. 5-Phosphoribosylamine + Diphosphate + L-Glutamate <=> L-Glutamine + 5-Phospho-alpha-D-ribose 1-diphosphate + H2O (R01072, EC 2.4.2.14). Catalysed by amidophosphoribosyltransferase: ppat (122325381).
- (S)-1-Pyrroline-5-carboxylate <=> L-Glutamate. (S)-1-Pyrroline-5-carboxylate + NAD+ + 2 H2O <=> L-Glutamate + NADH + H+ (R00707, EC 1.2.1.88). Catalysed by 1-pyrroline-5-carboxylate dehydrogenase: aldh4a1 (122354349).
- (S)-1-Pyrroline-5-carboxylate <=> L-Glutamate. (S)-1-Pyrroline-5-carboxylate + NADP+ + 2 H2O <=> L-Glutamate + NADPH + H+ (R00708, EC 1.2.1.88). Catalysed by 1-pyrroline-5-carboxylate dehydrogenase: aldh4a1.
- Citrate => beta-Citryl-L-glutamate. ATP + Citrate + L-Glutamate <=> ADP + Orthophosphate + beta-Citryl-L-glutamate (R10677, EC 6.3.1.17). Catalysed by beta-citrylglutamate/N-acetylaspartylglutamate synthase: rimkla (122350397).
- L-Alanine <=> Pyruvate. L-Alanine + 2-Oxoglutarate <=> Pyruvate + L-Glutamate (R00258, EC 2.6.1.2). Catalysed by alanine transaminase: gptl (122324830), 122325065, 122332404, gpt2 (122348438), si:ch211-217a12.1 (122355583).
- L-Alanine => Pyruvate. L-Alanine + Glyoxylate <=> Pyruvate + Glycine (R00369, EC 2.6.1.44). Catalysed by alanine-glyoxylate transaminase / (R)-3-amino-2-methylpropionate-pyruvate transaminase: agxt2 (122326297); alanine-glyoxylate transaminase / serine-glyoxylate transaminase / serine-pyruvate transaminase: agxtb (122324960), agxta (122346614).
- 2-Oxosuccinamate => Oxaloacetate. 2-Oxosuccinamate + H2O <=> Oxaloacetate + Ammonia (R00348, EC 3.5.1.3). Catalysed by omega-amidase: nit2.
- L-Aspartate <=> Oxaloacetate. L-Aspartate + 2-Oxoglutarate <=> Oxaloacetate + L-Glutamate (R00355, EC 2.6.1.1). Catalysed by aspartate aminotransferase, cytoplasmic: got1l1 (122349919), got1 (122356532); aspartate aminotransferase, mitochondrial: got2b (122349648), got2a (122362932).
- L-Aspartate => Oxaloacetate. L-Aspartate + H2O + Oxygen <=> Oxaloacetate + Ammonia + Hydrogen peroxide (R00357, EC 1.4.3.2). Catalysed by L-amino-acid oxidase: il4i1 (122358961).
- D-Aspartate => Oxaloacetate. D-Aspartate + H2O + Oxygen <=> Oxaloacetate + Ammonia + Hydrogen peroxide (R00359, EC 1.4.3.1). Catalysed by D-aspartate oxidase: ddo (122362151).
- L-Asparagine => L-Aspartate. L-Asparagine + H2O <=> L-Aspartate + Ammonia (R00485, EC 3.5.1.1). Catalysed by L-asparaginase / beta-aspartyl-peptidase: asrgl1 (122356090), si:dkey-103j14.5 (122356338).
- L-Aspartate => N-Acetyl-L-aspartate. Acetyl-CoA + L-Aspartate <=> CoA + N-Acetyl-L-aspartate (R00487, EC 2.3.1.17). Catalysed by aspartate N-acetyltransferase: aspnat (122348436).
- N-Acetyl-L-aspartate => L-Aspartate. N-Acetyl-L-aspartate + H2O <=> Acetate + L-Aspartate (R00488, EC 3.5.1.15). Catalysed by aspartoacylase: aspa (122345210).
- L-Aspartate <=> L-Asparagine. ATP + L-Aspartate + L-Glutamine + H2O <=> AMP + Diphosphate + L-Asparagine + L-Glutamate (R00578, EC 6.3.5.4). Catalysed by asparagine synthase (glutamine-hydrolysing): asns (122323647), 122361502.
- L-Aspartate => N6-(1,2-Dicarboxyethyl)-AMP. GTP + IMP + L-Aspartate <=> GDP + Orthophosphate + N6-(1,2-Dicarboxyethyl)-AMP (R01135, EC 6.3.4.4). Catalysed by adenylosuccinate synthase: adss2l (122326440), adss1 (122334418), adss2 (122356712).
- L-Aspartate => N-Carbamoyl-L-aspartate. Carbamoyl phosphate + L-Aspartate <=> Orthophosphate + N-Carbamoyl-L-aspartate (R01397, EC 2.1.3.2). Catalysed by carbamoyl-phosphate synthase / aspartate carbamoyltransferase / dihydroorotase: cad.
- L-Aspartate => N-(L-Arginino)succinate. ATP + L-Citrulline + L-Aspartate <=> AMP + Diphosphate + N-(L-Arginino)succinate (R01954, EC 6.3.4.5). Catalysed by argininosuccinate synthase: ass1 (122345939).
- N-(L-Arginino)succinate => Fumarate. N-(L-Arginino)succinate <=> Fumarate + L-Arginine (R01086, EC 4.3.2.1). Catalysed by argininosuccinate lyase: asl (122326028).
- N-Acetyl-L-aspartate => N-Acetylaspartylglutamate. ATP + N-Acetyl-L-aspartate + L-Glutamate <=> ADP + Orthophosphate + N-Acetylaspartylglutamate (R10678, EC 6.3.2.41). Catalysed by beta-citrylglutamate/N-acetylaspartylglutamate synthase: rimkla.

[Modules complete in this genome]
- GABA (gamma-Aminobutyrate) shunt (M00027)
